AGORA2 Lysinibacillus sphaericus OT4b25: Heme synthesis
Organism: Lysinibacillus sphaericus OT4b25
10 reactions and 13 genes.
Reactions are grouped by the subsystem they have in other AGORA2 strains.

reaction | equation | compartment | EC | gene rule | PMID
G1SAT: glutamate-1-semialdehyde aminotransferase | L-Glutamate 1-semialdehyde ⇌ 5-Amino-4-oxopentanoate | cytoplasm | 5.4.3.8 | Lysinibacillus_sphaericus_OT4b25__.RAST.CDS.1911 or Lysinibacillus_sphaericus_OT4b25__.RAST.CDS.1295 | -
PPBNGS: Porphobilinogen Synthase | 2 5-Amino-4-oxopentanoate → 2 H2O + H+ + Porphobilinogen | cytoplasm | 4.2.1.24 | Lysinibacillus_sphaericus_OT4b25__.RAST.CDS.1910 | -
HMBS: Hydroxymethylbilane Synthase | H2O + 4 Porphobilinogen → Hydroxymethylbilane + 4 Ammonium | cytoplasm | 2.5.1.61, 4.3.1.8 | Lysinibacillus_sphaericus_OT4b25__.RAST.CDS.1908 | -
UPP3S: Uroporphyrinogen-Iii Synthase | Hydroxymethylbilane → H2O + Uroporphyrinogen III | cytoplasm | 4.2.1.75 | Lysinibacillus_sphaericus_OT4b25__.RAST.CDS.1909 | -
UPPDC1: Uroporphyrinogen Decarboxylase (Uroporphyrinogen Iii) | 4 H+ + Uroporphyrinogen III → 4 CO2 + Coproporphyrinogen III | cytoplasm | 4.1.1.37 | Lysinibacillus_sphaericus_OT4b25__.RAST.CDS.1370 or Lysinibacillus_sphaericus_OT4b25__.RAST.CDS.1369 | -
CPPPGO: Coproporphyrinogen Oxidase (O2 Required) | Coproporphyrinogen III + 2 H+ + O2 → 2 CO2 + 2 H2O + Protoporphyrinogen IX | cytoplasm | 1.3.3.3 | Lysinibacillus_sphaericus_OT4b25__.RAST.CDS.2067 | -
PPPH: protoporphyrin hydrolase | 3 O2 + 2 Protoporphyrinogen IX → 6 H2O + 2 Protoporphyrin | cytoplasm | 1.3.3.4 | Lysinibacillus_sphaericus_OT4b25__.RAST.CDS.1143 or Lysinibacillus_sphaericus_OT4b25__.RAST.CDS.1372 | -
FCLTc: Ferrochelatase, Cytosol | Fe2+ + Protoporphyrin → 2 H+ + Protoheme | cytoplasm | - | Lysinibacillus_sphaericus_OT4b25__.RAST.CDS.1371 | -
HEMEOS: Heme O synthase | Farnesyl diphosphate + H2O + Protoheme → Heme O + Diphosphate | cytoplasm | 2.5.1.- | Lysinibacillus_sphaericus_OT4b25__.RAST.CDS.2213 or Lysinibacillus_sphaericus_OT4b25__.RAST.CDS.4458 | -
UPPDC2b: uroporphyrinogen decarboxylase (uroporphyrinogen I) | UroporphyrinogenI + 4 H+ → 4 CO2 + Coproporphyrinogen I | cytoplasm | 4.1.1.37 | Lysinibacillus_sphaericus_OT4b25__.RAST.CDS.1370 or Lysinibacillus_sphaericus_OT4b25__.RAST.CDS.1369 | -

Genes: Lysinibacillus_sphaericus_OT4b25__.RAST.CDS.2067, Lysinibacillus_sphaericus_OT4b25__.RAST.CDS.1371, Lysinibacillus_sphaericus_OT4b25__.RAST.CDS.1911, Lysinibacillus_sphaericus_OT4b25__.RAST.CDS.1295, Lysinibacillus_sphaericus_OT4b25__.RAST.CDS.2213, Lysinibacillus_sphaericus_OT4b25__.RAST.CDS.4458, Lysinibacillus_sphaericus_OT4b25__.RAST.CDS.1908, Lysinibacillus_sphaericus_OT4b25__.RAST.CDS.1910, Lysinibacillus_sphaericus_OT4b25__.RAST.CDS.1143, Lysinibacillus_sphaericus_OT4b25__.RAST.CDS.1372, Lysinibacillus_sphaericus_OT4b25__.RAST.CDS.1909, Lysinibacillus_sphaericus_OT4b25__.RAST.CDS.1370, Lysinibacillus_sphaericus_OT4b25__.RAST.CDS.1369